# Biotin metabolism - Yoonia phaeophyticola
KEGG pathway yphy00780
Organism: Yoonia phaeophyticola (Prokaryotes > Bacteria > Alphaproteobacteria > Yoonia)
Derived from the reference map by orthology, which does not show that the pathway is active here.
Class: Metabolism > Metabolism of cofactors and vitamins

Pimeloyl-ACP biosynthesis, BioC-BioH pathway, malonyl-ACP => pimeloyl-ACP (module M00572, partly present)
Step 1: Malonyl-[acyl-carrier protein] => Malonyl-[acp] methyl ester. Reaction R09543. No gene is listed for this step.
Step 2: Malonyl-[acp] methyl ester => 3-Ketoglutaryl-[acp] methyl ester. Malonyl-[acp] methyl ester + Malonyl-[acyl-carrier protein] <=> 3-Ketoglutaryl-[acp] methyl ester + CO2 + Acyl-carrier protein (R10115, EC 2.3.1.179, 2.3.1.41). Catalysed by 3-oxoacyl-[acyl-carrier-protein] synthase I: fabB (AABB29_18000); 3-oxoacyl-[acyl-carrier-protein] synthase II: fabF (AABB29_15385).
Step 3: 3-Ketoglutaryl-[acp] methyl ester => 3-Hydroxyglutaryl-[acp] methyl ester. 3-Ketoglutaryl-[acp] methyl ester + NADPH + H+ <=> 3-Hydroxyglutaryl-[acp] methyl ester + NADP+ (R10116, EC 1.1.1.100). Catalysed by 3-oxoacyl-[acyl-carrier protein] reductase: AABB29_00275, AABB29_03375, AABB29_08735, fabG (AABB29_15400), AABB29_15745.
Step 4: 3-Hydroxyglutaryl-[acp] methyl ester => Enoylglutaryl-[acp] methyl ester. 3-Hydroxyglutaryl-[acp] methyl ester <=> Enoylglutaryl-[acp] methyl ester + H2O (R10117, EC 4.2.1.59). Catalysed by 3-hydroxyacyl-[acyl-carrier-protein] dehydratase: fabZ (AABB29_11885).
Step 5: Enoylglutaryl-[acp] methyl ester => Glutaryl-[acp] methyl ester. Enoylglutaryl-[acp] methyl ester + NADPH + H+ <=> Glutaryl-[acp] methyl ester + NADP+ (R10118, EC 1.3.1.10). Catalysed by enoyl-[acyl-carrier protein] reductase I: fabI (AABB29_14465), AABB29_18005.
Step 6: Glutaryl-[acp] methyl ester => 3-Ketopimeloyl-[acp] methyl ester. Glutaryl-[acp] methyl ester + Malonyl-[acyl-carrier protein] <=> 3-Ketopimeloyl-[acp] methyl ester + CO2 + Acyl-carrier protein (R10119, EC 2.3.1.179, 2.3.1.41). Catalysed by 3-oxoacyl-[acyl-carrier-protein] synthase I: fabB; 3-oxoacyl-[acyl-carrier-protein] synthase II: fabF.
Step 7: 3-Ketopimeloyl-[acp] methyl ester => 3-Hydroxypimeloyl-[acp] methyl ester. 3-Ketopimeloyl-[acp] methyl ester + NADPH + H+ <=> 3-Hydroxypimeloyl-[acp] methyl ester + NADP+ (R10120, EC 1.1.1.100). Catalysed by 3-oxoacyl-[acyl-carrier protein] reductase: AABB29_00275, AABB29_03375, AABB29_08735, fabG, AABB29_15745.
Step 8: 3-Hydroxypimeloyl-[acp] methyl ester => Enoylpimeloyl-[acp] methyl ester. 3-Hydroxypimeloyl-[acp] methyl ester <=> Enoylpimeloyl-[acp] methyl ester + H2O (R10121, EC 4.2.1.59). Catalysed by 3-hydroxyacyl-[acyl-carrier-protein] dehydratase: fabZ.
Step 9: Enoylpimeloyl-[acp] methyl ester => Pimeloyl-[acyl-carrier protein] methyl ester. Enoylpimeloyl-[acp] methyl ester + NADPH + H+ <=> Pimeloyl-[acyl-carrier protein] methyl ester + NADP+ (R10122, EC 1.3.1.10). Catalysed by enoyl-[acyl-carrier protein] reductase I: fabI, AABB29_18005.
Step 10: Pimeloyl-[acyl-carrier protein] methyl ester => Pimeloyl-[acyl-carrier protein]. Reaction R09725. No gene is listed for this step.

Further reactions
  Biotin => Biotinyl-5'-AMP. ATP + Biotin <=> Diphosphate + Biotinyl-5'-AMP (R01074, EC 6.3.4.15). Catalysed by BirA family transcriptional regulator, biotin operon repressor / biotin---[acetyl-CoA-carboxylase] ligase: AABB29_17325.
  Biotinyl-5'-AMP => Holo-[carboxylase]. Biotinyl-5'-AMP + Apo-[carboxylase] <=> AMP + Holo-[carboxylase] (R05145, EC 6.3.4.15). Catalysed by BirA family transcriptional regulator, biotin operon repressor / biotin---[acetyl-CoA-carboxylase] ligase: AABB29_17325.
